Path2Models BMID000000141781: Butanoate metabolism
Organism: Burkholderia sp. (strain CCGE1002)
29 reactions and 100 genes.
The model assigns no subsystems; reactions are grouped by the KEGG pathway of their KEGG reaction, so a group may be only a fragment of its pathway. Arrows are two-way because the pipeline did not curate directions.

1. Butanoyl-CoA:oxygen 2-oxidoreductase, EC 1.3.3.6, 1.3.8.1, 1.3.8.7, 1.3.99.-, 1.3.99.2, 1.3.99.3
   H(+) + crotonoyl-CoA(4-) + FADH2 <=> H(+) + butanoyl-CoA + FAD  (intracellular)
   Genes: BC1002_1217 or BC1002_0980 or BC1002_1296 or BC1002_4975 or BC1002_5322 or BC1002_5364

2. butanal:NAD+ oxidoreductase (CoA-acylating), EC 1.2.1.10, 1.2.1.57
   H(+) + NADH(2-) + butanoyl-CoA <=> butanal + CoA + NAD(+)  (intracellular)
   Genes: BC1002_4114 or BC1002_4721

3. R03544, EC 1.1.1.-
   H(+) + NADH(2-) + butanal <=> butan-1-ol + NAD(+)  (intracellular)

4. R03545, EC 1.1.1.-
   H(+) + butanal + NADPH <=> butan-1-ol + NADP(+)  (intracellular)

5. Succinate-semialdehyde:NADP+ oxidoreductase, EC 1.2.1.16, 1.2.1.79
   2 H(+) + succinate(2-) + NADPH <=> 4-oxobutanoate + H2O + NADP(+)  (intracellular)
   Genes: BC1002_1636 or BC1002_4059 or BC1002_4154 or BC1002_4549 or BC1002_6970 or MetaCyc_GJ7J_4234_MONOMER

6. (S)-3-Hydroxybutanoyl-CoA:NADP+ oxidoreductase, EC 1.1.1.157, 1.1.1.35
   H(+) + acetoacetyl-CoA(4-) + NADPH <=> (S)-3-hydroxybutanoyl-CoA(4-) + NADP(+)  (intracellular)
   Genes: BC1002_0984 or BC1002_5178 or BC1002_6721 or BC1002_0381 or BC1002_1473 or BC1002_1988

7. (S)-3-Hydroxybutanoyl-CoA:NAD+ oxidoreductase, EC 1.1.1.157, 1.1.1.211, 1.1.1.35
   H(+) + NADH(2-) + acetoacetyl-CoA(4-) <=> (S)-3-hydroxybutanoyl-CoA(4-) + NAD(+)  (intracellular)
   Genes: BC1002_0381 or BC1002_1473 or BC1002_1988 or BC1002_0984 or BC1002_5178 or BC1002_6721

8. (S)-3-Hydroxybutanoyl-CoA hydro-lyase, EC 4.2.1.-, 4.2.1.116, 4.2.1.17, 4.2.1.55
   H2O + crotonoyl-CoA(4-) <=> (S)-3-hydroxybutanoyl-CoA(4-)  (intracellular)
   Genes: BC1002_0220 or BC1002_0553 or BC1002_2744 or MetaCyc_GJ7J_5840_MONOMER or MetaCyc_GJ7J_5863_MONOMER or MetaCyc_GJ7J_4140_MONOMER or MetaCyc_GJ7J_4154_MONOMER or MetaCyc_GJ7J_4285_MONOMER or MetaCyc_GJ7J_4286_MONOMER or MetaCyc_GJ7J_4381_MONOMER or MetaCyc_GJ7J_5055_MONOMER or MetaCyc_GJ7J_5619_MONOMER or MetaCyc_GJ7J_224_MONOMER or MetaCyc_GJ7J_388_MONOMER or MetaCyc_GJ7J_559_MONOMER or MetaCyc_GJ7J_993_MONOMER or MetaCyc_GJ7J_1338_MONOMER or MetaCyc_GJ7J_2263_MONOMER or MetaCyc_GJ7J_2803_MONOMER

9. (R)-3-Hydroxybutanoate:NAD+ oxidoreductase, EC 1.1.1.30
   (R)-3-hydroxybutanoate + NAD(+) <=> H(+) + NADH(2-) + acetoacetate  (intracellular)
   Genes: BC1002_1010 or MetaCyc_GJ7J_1025_MONOMER

10. (S)-3-hydroxy-3-methylglutaryl-CoA acetoacetate-lyase (acetyl-CoA-forming), EC 4.1.3.4
   acetoacetate + acetyl-CoA(4-) <=> (3S)-3-hydroxy-3-methylglutaryl-CoA(5-)  (intracellular)
   Genes: BC1002_0184 or BC1002_0581 or BC1002_5140 or BC1002_5817 or BC1002_7090

11. succinyl-CoA:acetoacetate CoA-transferase, EC 2.8.3.5
   acetoacetate + succinyl-CoA(5-) <=> acetoacetyl-CoA(4-) + succinate(2-)  (intracellular)
   Genes: BC1002_2004 or BC1002_2005

12. Acetyl-CoA:acetyl-CoA C-acetyltransferase, EC 2.3.1.16, 2.3.1.9
   CoA + acetoacetyl-CoA(4-) <=> 2 acetyl-CoA(4-)  (intracellular)
   Genes: BC1002_0196 or BC1002_1214 or BC1002_1413 or BC1002_1419 or BC1002_1474 or BC1002_4068 or BC1002_4078 or BC1002_5652

13. Acetyl-CoA:formate C-acetyltransferase, EC 1.97.1.4, 2.3.1.54
   CoA + pyruvate <=> acetyl-CoA(4-) + formate  (intracellular)
   Genes: BC1002_1199 or BC1002_1901 or BC1002_1902 or BC1002_1903 or BC1002_5371 or BC1002_5941 or BC1002_5942 or BC1002_5943 or BC1002_6669 or BC1002_6670 or BC1002_6671

14. pyruvate:ferredoxin 2-oxidoreductase (CoA-acetylating), EC 1.2.7.-, 1.2.7.1
   H(+) + CO(2) + reduced ferredoxin + acetyl-CoA(4-) <=> CoA + oxidized ferredoxin + pyruvate  (intracellular)
   Genes: BC1002_1199 or BC1002_1901 or BC1002_1902 or BC1002_1903 or BC1002_5371 or BC1002_5941 or BC1002_5942 or BC1002_5943 or BC1002_6669 or BC1002_6670 or BC1002_6671 or MetaCyc_GJ7J_167_MONOMER or MetaCyc_GJ7J_2995_MONOMER

15. pyruvate:pyruvate acetaldehydetransferase (decarboxylating), EC 2.2.1.6, 4.1.3.18
   H(+) + 2 pyruvate <=> CO(2) + 2-acetyllactate  (intracellular)
   Genes: BC1002_0876 or BC1002_0941 or BC1002_0942 or BC1002_3090 or BC1002_3374 or MetaCyc_GJ7J_950_MONOMER or MetaCyc_GJ7J_951_MONOMER

16. (R)-Malate:NAD+ oxidoreductase (decarboxylating), EC 1.1.1.83
   (R)-malate(2-) + NAD(+) <=> NADH(2-) + CO(2) + pyruvate  (intracellular)
   Genes: BC1002_3331 or BC1002_4548 or BC1002_5049

17. Succinate-semialdehyde:NAD+ oxidoreductase, EC 1.2.1.16, 1.2.1.24
   2 H(+) + NADH(2-) + succinate(2-) <=> 4-oxobutanoate + H2O + NAD(+)  (intracellular)
   Genes: BC1002_1636 or BC1002_4059 or BC1002_4154 or BC1002_4549 or BC1002_6970 or MetaCyc_GJ7J_4234_MONOMER or MetaCyc_GJ7J_4629_MONOMER or MetaCyc_GJ7J_4926_MONOMER

18. Butanoyl-CoA:(acceptor) 2,3-oxidoreductase, EC 1.3.1.44, 1.3.8.1, 1.3.99.2
   H(+) + NADH(2-) + crotonoyl-CoA(4-) <=> butanoyl-CoA + NAD(+)  (intracellular)
   Genes: BC1002_0980 or BC1002_1217 or BC1002_1296 or BC1002_4975 or BC1002_5322 or BC1002_5364

19. butanoyl-CoA:phosphate butanoyltransferase, EC 2.3.1.19
   CoA + butanoyl phosphate(2-) <=> butanoyl-CoA + phosphate  (intracellular)
   Genes: MetaCyc_GJ7J_5638_MONOMER

20. Butanoyl-CoA:acetate CoA-transferase, EC 2.8.3.8
   acetyl-CoA(4-) + butyrate <=> butanoyl-CoA + acetate  (intracellular)
   Genes: MetaCyc_GJ7J_2039_MONOMER

21. 4-aminobutanoate:2-oxoglutarate aminotransferase, EC 2.6.1.19
   4-oxobutanoate + L-glutamate <=> 4-aminobutanoate + 2-oxoglutarate  (intracellular)
   Genes: MetaCyc_GJ7J_4925_MONOMER

22. (R)-3-Hydroxybutanoyl-CoA:NADP+ oxidoreductase, EC 1.1.1.36
   H(+) + acetoacetyl-CoA(4-) + NADPH <=> (R)-3-hydroxybutanoyl-CoA(4-) + NADP(+)  (intracellular)
   Genes: BC1002_1414 or BC1002_6070 or BC1002_6131

23. R04254, EC 2.3.1.-
   CoA + poly(3-hydroxybutyrate) <=> (R)-3-hydroxybutanoyl-CoA(4-)  (intracellular)
   Genes: BC1002_1412 or BC1002_3441

24. (3R)-3-Hydroxybutanoyl-CoA hydro-lyase, EC 1.1.1.36, 4.2.1.55
   H2O + crotonoyl-CoA(4-) <=> (R)-3-hydroxybutanoyl-CoA(4-)  (intracellular)

25. Succinate:ubiquinone oxidoreductase, EC 1.3.5.1
   succinate(2-) + Ubiquinone <=> Ubiquinol + fumarate(2-)  (intracellular)
   Genes: BC1002_3530 or BC1002_5197 or BC1002_5198 or BC1002_5199 or BC1002_5200 or BC1002_6385

26. Maleate cis-trans-isomerase, EC 5.2.1.1
   fumarate(2-) <=> maleate(2-)  (intracellular)
   Genes: BC1002_4833 or BC1002_6021

27. (R)-3-((R)-3-Hydroxybutanoyloxy)-butanoate hydroxybutanoylhydrolase, EC 3.1.1.22
   H2O + (R)-3-[(R)-3-hydroxybutanoyloxy]butanoate <=> H(+) + 2 (R)-3-hydroxybutanoate  (intracellular)
   Genes: BC1002_1604 or MetaCyc_GJ7J_1628_MONOMER

28. R05118, EC 3.1.1.75
   (R)-3-[(R)-3-hydroxybutanoyloxy]butanoate + Poly[(R)-3-hydroxybutanoate]x <=> H2O + poly(3-hydroxybutyrate)  (intracellular)
   Genes: BC1002_0866

29. ATP:butanoate 1-phosphotransferase, EC 2.7.2.7
   ATP + butyrate <=> butanoyl phosphate(2-) + ADP  (intracellular)